Lactobacillus acidifarinae DSM 19394 (Tjmoutinho/Lactobacillus): Pyruvate metabolism
Organism: Levilactobacillus acidifarinae DSM 19394 = JCM 15949
10 reactions and 14 genes.
The model file names no subsystems; reactions are grouped by the subsystem or pathway that their identifiers have in BiGG, VMH, KEGG or MetaCyc, so a group may be only a fragment of its pathway.

1. (R)-Lactate:ferricytochrome-c 2-oxidoreductase, EC 1.1.2.4
   2 Cytochrome c3+ + D-Lactate ⇌ Pyruvate + 2 H+ + 2 Cytochrome c2+  (cytosol)
   Genes: 1423715_._3_._peg_._534 or 1423715_._3_._peg_._732

2. Pyruvate:oxygen 2-oxidoreductase (phosphorylating), EC 1.2.3.3
   O2 + Phosphate + Pyruvate + H+ → CO2 + H2O2 + Acetylphosphate  (cytosol)
   Genes: 1423715_._3_._peg_._1497 or 1423715_._3_._peg_._1596

3. diphosphate:acetate phosphotransferase, EC 2.7.2.12
   PPi + Acetate ⇌ Phosphate + Acetylphosphate  (cytosol)
   Genes: 1423715_._3_._peg_._1530

4. (R)-Lactate:NAD+ oxidoreductase, EC 1.1.1.28
   NAD + D-Lactate ⇌ NADH + Pyruvate + H+  (cytosol)
   Genes: (1423715_._3_._peg_._534 or 1423715_._3_._peg_._732) or (1423715_._3_._peg_._534 or 1423715_._3_._peg_._732)

5. (S)-Lactate:ferricytochrome-c 2-oxidoreductase, EC 1.1.2.3
   2 Cytochrome c3+ + L-Lactate ⇌ Pyruvate + 2 H+ + 2 Cytochrome c2+  (cytosol)
   Genes: 1423715_._3_._peg_._1593 or 1423715_._3_._peg_._789 or 1423715_._3_._peg_._962

6. oxaloacetate carboxy-lyase (pyruvate-forming), EC 1.1.1.38, 1.1.1.40, 4.1.1.112
   Oxaloacetate + H+ → CO2 + Pyruvate  (cytosol)
   Genes: 1423715_._3_._peg_._380

7. (S)-lactaldehyde:NAD+ oxidoreductase, EC 1.2.1.-, 1.2.1.21, 1.2.1.22
   H2O + NAD + L-Lactaldehyde ⇌ NADH + 2 H+ + L-Lactate  (cytosol)
   Genes: 1423715_._3_._peg_._66

8. (S)-lactate acetaldehyde-lyase (formate-forming), EC 4.1.2.36
   L-Lactate ⇌ Formate + Acetaldehyde  (cytosol)
   Genes: 1423715_._3_._peg_._1730 or 1423715_._3_._peg_._2633

9. (S)-malate:NAD+ oxidoreductase (decarboxylating), EC 1.1.1.38, 1.1.1.39
   NAD + L-Malate → NADH + CO2 + Pyruvate  (cytosol)
   Genes: 1423715_._3_._peg_._1275

10. (S)-Malate:NADP+ oxidoreductase(oxaloacetate-decarboxylating), EC 1.1.1.40
   NADP + L-Malate → NADPH + CO2 + Pyruvate  (cytosol)
   Genes: 1423715_._3_._peg_._1612